Pathway: Tyrosine metabolism - Tessaracoccus lapidicaptus
KEGG pathway tla00350
Organism: Tessaracoccus lapidicaptus (Prokaryotes > Bacteria > Actinomycetota > Tessaracoccus)
Derived from the reference map by orthology, which does not show that the pathway is active here.
Class: Metabolism > Amino acid metabolism

Reactions:
* L-Tyrosine <=> 3-(4-Hydroxyphenyl)pyruvate. L-Tyrosine + 2-Oxoglutarate <=> 3-(4-Hydroxyphenyl)pyruvate + L-Glutamate (R00734, EC 2.6.1.57, 2.6.1.9). Catalysed by histidinol-phosphate aminotransferase: hisC (TLA_TLA_00216), TLA_TLA_00334; aromatic-amino-acid transaminase: tyrB (TLA_TLA_00359).
* Tyramine => 4-Hydroxyphenylacetaldehyde. Tyramine + H2O + Oxygen <=> 4-Hydroxyphenylacetaldehyde + Ammonia + Hydrogen peroxide (R02382, EC 1.4.3.4). Catalysed by monoamine oxidase: aofH (TLA_TLA_02168).
* Maleylpyruvate <=> 3-Fumarylpyruvate (R03868, EC 5.2.1.4). Catalysed by maleylpyruvate isomerase: TLA_TLA_02633.
* Succinate semialdehyde => Succinate. Succinate semialdehyde + NAD+ + H2O <=> Succinate + NADH + H+ (R00713, EC 1.2.1.16). Catalysed by succinate-semialdehyde dehydrogenase / glutarate-semialdehyde dehydrogenase: sad (TLA_TLA_02132).
* Succinate semialdehyde => Succinate. Succinate semialdehyde + NADP+ + H2O <=> Succinate + NADPH + H+ (R00714, EC 1.2.1.16, 1.2.1.79). Catalysed by succinate-semialdehyde dehydrogenase / glutarate-semialdehyde dehydrogenase: sad.
* Dopamine => 3,4-Dihydroxyphenylacetaldehyde. Dopamine + H2O + Oxygen <=> 3,4-Dihydroxyphenylacetaldehyde + Ammonia + Hydrogen peroxide (R04300, EC 1.4.3.4). Catalysed by monoamine oxidase: aofH.
* 3-Methoxytyramine => 3-Methoxy-4-hydroxyphenylacetaldehyde. 3-Methoxytyramine + H2O + Oxygen <=> 3-Methoxy-4-hydroxyphenylacetaldehyde + Hydrogen peroxide + Ammonia (R04890, EC 1.4.3.4). Catalysed by monoamine oxidase: aofH.
* L-Noradrenaline => 3,4-Dihydroxymandelaldehyde. L-Noradrenaline + H2O + Oxygen <=> 3,4-Dihydroxymandelaldehyde + Ammonia + Hydrogen peroxide (R02532, EC 1.4.3.4). Catalysed by monoamine oxidase: aofH.
* L-Normetanephrine => 3-Methoxy-4-hydroxyphenylglycolaldehyde. L-Normetanephrine + H2O + Oxygen <=> 3-Methoxy-4-hydroxyphenylglycolaldehyde + Ammonia + Hydrogen peroxide (R04893, EC 1.4.3.4). Catalysed by monoamine oxidase: aofH.
* L-Adrenaline => 3,4-Dihydroxymandelaldehyde. L-Adrenaline + H2O + Oxygen <=> 3,4-Dihydroxymandelaldehyde + Methylamine + Hydrogen peroxide (R02919, EC 1.4.3.4). Catalysed by monoamine oxidase: aofH.
* L-Metanephrine => 3-Methoxy-4-hydroxyphenylglycolaldehyde. L-Metanephrine + H2O + Oxygen <=> 3-Methoxy-4-hydroxyphenylglycolaldehyde + Hydrogen peroxide + Methylamine (R04894, EC 1.4.3.4). Catalysed by monoamine oxidase: aofH.
